# Valine, leucine and isoleucine degradation - Acetobacter ascendens
KEGG pathway aasc00280
Organism: Acetobacter ascendens (Prokaryotes > Bacteria > Alphaproteobacteria > Acetobacter)
Projected from a reference pathway through KEGG orthologs, so not all of it need apply to this organism.
Class: Metabolism > Amino acid metabolism

## Reactions
* L-Leucine <=> 4-Methyl-2-oxopentanoate. L-Leucine + 2-Oxoglutarate <=> 4-Methyl-2-oxopentanoate + L-Glutamate (R01090, EC 2.6.1.42). Catalysed by branched-chain amino acid aminotransferase: A4S02_07890, A4S02_08915.
* Enzyme N6-(dihydrolipoyl)lysine => Enzyme N6-(lipoyl)lysine. Enzyme N6-(dihydrolipoyl)lysine + NAD+ <=> Enzyme N6-(lipoyl)lysine + NADH + H+ (R07618, EC 1.8.1.4). Catalysed by dihydrolipoyl dehydrogenase: A4S02_01880, A4S02_04045.
* (S)-Methylmalonate semialdehyde => Methylmalonate. (S)-Methylmalonate semialdehyde + NAD+ + H2O <=> Methylmalonate + NADH + H+ (R03869, EC 1.2.1.3). Catalysed by aldehyde dehydrogenase (NAD+): A4S02_08160.
* L-Valine <=> 3-Methyl-2-oxobutanoic acid. L-Valine + 2-Oxoglutarate <=> 3-Methyl-2-oxobutanoic acid + L-Glutamate (R01214, EC 2.6.1.42). Catalysed by branched-chain amino acid aminotransferase: A4S02_07890, A4S02_08915.
* L-Isoleucine <=> (S)-3-Methyl-2-oxopentanoic acid. L-Isoleucine + 2-Oxoglutarate <=> (S)-3-Methyl-2-oxopentanoic acid + L-Glutamate (R02199, EC 2.6.1.42). Catalysed by branched-chain amino acid aminotransferase: A4S02_07890, A4S02_08915.
* L-3-Aminoisobutanoate <=> (S)-Methylmalonate semialdehyde. L-3-Aminoisobutanoate + 2-Oxoglutarate <=> (S)-Methylmalonate semialdehyde + L-Glutamate (R04188, EC 2.6.1.22). Catalysed by 4-aminobutyrate aminotransferase / (S)-3-amino-2-methylpropionate transaminase / 5-aminovalerate transaminase: A4S02_13185.
